A KEGG organism pathway
Organism: Mycoplasma miroungirhinis (Prokaryotes > Bacteria > Mycoplasmatota > Mycoplasma)
The steps and any description are KEGG's general ones. This genome's genes are matched to them by orthology.
Only part of this genome's gene assignments is listed here.

## Reactions
Riboflavin => FMN. ATP + Riboflavin <=> ADP + FMN (R00549, EC 2.7.1.26). Catalysed by riboflavin kinase / FMN adenylyltransferase: HLA92_00450.
FMN => FAD. ATP + FMN <=> Diphosphate + FAD (R00161, EC 2.7.7.2). Catalysed by riboflavin kinase / FMN adenylyltransferase: HLA92_00450.

The pathway described above: Riboflavin metabolism - Mycoplasma miroungirhinis
KEGG pathway mmio00740
Class: Metabolism > Metabolism of cofactors and vitamins
